Organism: Allosediminivita pacifica. Proteins placed by automatic annotation (unreviewed entries).

Other members. Genes: C8N44_106166 (A0A2T6B131)

Pathway: nitrate reduction (assimilation) (nitrogen metabolism) in Allosediminivita pacifica.
